A KEGG organism pathway
Organism: Halorussus salilacus (Prokaryotes > Archaea > Methanobacteriota > Halorussus)
Projected from a reference pathway through KEGG orthologs, so not all of it need apply to this organism.

## Reactions
  3-Oxoadipyl-CoA => Succinyl-CoA + Acetyl-CoA. Succinyl-CoA + Acetyl-CoA <=> CoA + 3-Oxoadipyl-CoA (R00829, EC 2.3.1.16). Catalysed by acetyl-CoA acyltransferase: NGM10_10450.
  3-Oxopimeloyl-CoA => Glutaryl-CoA. 3-Oxopimeloyl-CoA + CoA <=> Glutaryl-CoA + Acetyl-CoA (R05586, EC 2.3.1.16). Catalysed by acetyl-CoA acyltransferase: NGM10_10450.
  Glutaryl-CoA => Crotonoyl-CoA. Glutaryl-CoA + Electron-transferring flavoprotein <=> Crotonoyl-CoA + Reduced electron-transferring flavoprotein + CO2 (R02488, EC 1.3.8.6). Catalysed by glutaryl-CoA dehydrogenase: NGM10_07680.
  (S)-3-Hydroxybutanoyl-CoA => Acetoacetyl-CoA. (S)-3-Hydroxybutanoyl-CoA + NADP+ <=> Acetoacetyl-CoA + NADPH + H+ (R01976, EC 1.1.1.157). Catalysed by 3-hydroxybutyryl-CoA dehydrogenase: NGM10_00585, NGM10_14965.
  Acetoacetyl-CoA => Acetyl-CoA. 2 Acetyl-CoA <=> CoA + Acetoacetyl-CoA (R00238, EC 2.3.1.16, 2.3.1.9). Catalysed by acetyl-CoA C-acetyltransferase: NGM10_00265, NGM10_01410, NGM10_14950; acetyl-CoA acyltransferase: NGM10_10450.

This pathway is Benzoate degradation - Halorussus salilacus.
KEGG pathway hayc00362
Class: Metabolism > Xenobiotics biodegradation and metabolism
